Organism: Carnobacterium iners. Proteins placed by automatic annotation (unreviewed entries).

Sub-pathway: malonyl-CoA from acetyl-CoA
Step 1 of 1: biotin carboxylase (EC 6.3.4.14). Genes: SAMN04488700_1990 (A0A1X7NHS8)
  N(6)-biotinyl-L-lysyl-[protein] + hydrogencarbonate + ATP = N(6)-carboxybiotinyl-L-lysyl-[protein] + ADP + phosphate + H(+) [RHEA:13501]
Step 1 of 1: acetyl-CoA carboxytransferase (EC 2.1.3.15). Genes: SAMN04488700_1988 (A0A1X7NIY7), accD (SAMN04488700_1989, A0A1X7NIZ1)
  N(6)-carboxybiotinyl-L-lysyl-[protein] + acetyl-CoA = N(6)-biotinyl-L-lysyl-[protein] + malonyl-CoA [RHEA:54728]

Pathway: malonyl-CoA biosynthesis (lipid metabolism) in Carnobacterium iners.
